evm.TU.supercontig_538.1 targets
Carica papaya, PlantRegMap

Method: promoter motif matches that lie in conserved elements or pass the FunTFBS conservation filter

Targets with a functional binding site (FunTFBS) (28):
evm.TU.supercontig_107.82, evm.TU.supercontig_111.16, evm.TU.supercontig_12.69, evm.TU.supercontig_122.11, evm.TU.supercontig_130.53, evm.TU.supercontig_139.9, evm.TU.supercontig_1571.2, evm.TU.supercontig_19.88, evm.TU.supercontig_190.16, evm.TU.supercontig_193.20, evm.TU.supercontig_20.183, evm.TU.supercontig_20.64, evm.TU.supercontig_244.8, evm.TU.supercontig_292.1, evm.TU.supercontig_327.9, evm.TU.supercontig_37.207, evm.TU.supercontig_423.4, evm.TU.supercontig_44.29, evm.TU.supercontig_45.24, evm.TU.supercontig_6.323, evm.TU.supercontig_62.140, evm.TU.supercontig_62.6, evm.TU.supercontig_66.88, evm.TU.supercontig_672.4, evm.TU.supercontig_75.68,
evm.TU.supercontig_8.213, evm.TU.supercontig_80.13, evm.TU.supercontig_828.1

Targets with a motif in a conserved element (111):
evm.TU.supercontig_1.222, evm.TU.supercontig_1019.1, evm.TU.supercontig_102.2, evm.TU.supercontig_102.24, evm.TU.supercontig_104.44, evm.TU.supercontig_104.49, evm.TU.supercontig_106.112, evm.TU.supercontig_110.8, evm.TU.supercontig_111.11, evm.TU.supercontig_111.2, evm.TU.supercontig_116.38, evm.TU.supercontig_122.23, evm.TU.supercontig_128.27, evm.TU.supercontig_130.35, evm.TU.supercontig_132.36, evm.TU.supercontig_138.14, evm.TU.supercontig_14.112, evm.TU.supercontig_14.113, evm.TU.supercontig_146.13, evm.TU.supercontig_146.23, evm.TU.supercontig_15.10, evm.TU.supercontig_15.11, evm.TU.supercontig_152.28, evm.TU.supercontig_161.41, evm.TU.supercontig_165.7,
evm.TU.supercontig_17.153, evm.TU.supercontig_171.10, evm.TU.supercontig_171.30, evm.TU.supercontig_175.20, evm.TU.supercontig_179.18, evm.TU.supercontig_179.22, evm.TU.supercontig_18.17, evm.TU.supercontig_19.105, evm.TU.supercontig_1938.1, evm.TU.supercontig_2.432, evm.TU.supercontig_200.2, evm.TU.supercontig_209.37, evm.TU.supercontig_21.168, evm.TU.supercontig_21.239, evm.TU.supercontig_21.85, evm.TU.supercontig_211.27, evm.TU.supercontig_244.11, evm.TU.supercontig_25.112, evm.TU.supercontig_26.174, evm.TU.supercontig_26.256, evm.TU.supercontig_27.33, evm.TU.supercontig_28.31, evm.TU.supercontig_3.109, evm.TU.supercontig_3.152, evm.TU.supercontig_3.203,
evm.TU.supercontig_3.217, evm.TU.supercontig_3.392, evm.TU.supercontig_3.393, evm.TU.supercontig_35.14, evm.TU.supercontig_35.73, evm.TU.supercontig_36.89, evm.TU.supercontig_365.4, evm.TU.supercontig_37.170, evm.TU.supercontig_38.72, evm.TU.supercontig_390.2, evm.TU.supercontig_42.135, evm.TU.supercontig_43.89, evm.TU.supercontig_44.32, evm.TU.supercontig_46.189, evm.TU.supercontig_467.1, evm.TU.supercontig_47.9, evm.TU.supercontig_48.147, evm.TU.supercontig_48.223, evm.TU.supercontig_48.25, evm.TU.supercontig_5.243, evm.TU.supercontig_5.247, evm.TU.supercontig_5.272, evm.TU.supercontig_50.23, evm.TU.supercontig_50.24, evm.TU.supercontig_51.114,
evm.TU.supercontig_52.115, evm.TU.supercontig_56.114, evm.TU.supercontig_57.84, evm.TU.supercontig_6.348, evm.TU.supercontig_60.52, evm.TU.supercontig_62.80, evm.TU.supercontig_62.81, evm.TU.supercontig_628.2, evm.TU.supercontig_64.100, evm.TU.supercontig_64.68, evm.TU.supercontig_65.109, evm.TU.supercontig_66.35, evm.TU.supercontig_7.117, evm.TU.supercontig_70.108, evm.TU.supercontig_728.1, evm.TU.supercontig_73.40, evm.TU.supercontig_74.90, evm.TU.supercontig_8.100, evm.TU.supercontig_8.134, evm.TU.supercontig_81.138, evm.TU.supercontig_81.98, evm.TU.supercontig_83.75, evm.TU.supercontig_882.3, evm.TU.supercontig_89.19, evm.TU.supercontig_9.19,
evm.TU.supercontig_9.198, evm.TU.supercontig_92.29, evm.TU.supercontig_92.30, evm.TU.supercontig_92.94, evm.TU.supercontig_96.64, evm.TU.supercontig_96.65, evm.TU.supercontig_967.2, evm.TU.supercontig_97.29, evm.TU.supercontig_97.6, evm.TU.supercontig_97.7, evm.TU.supercontig_999.3
